Pathway: Sulfur relay system - Actinobacillus delphinicola
KEGG pathway adp04122
Organism: Actinobacillus delphinicola (Prokaryotes > Bacteria > other Gammaproteobacteria > Actinobacillus)
Derived from the reference map by orthology, which does not show that the pathway is active here.
Class: Genetic Information Processing > Folding, sorting and degradation

Interactions and regulation (reference wiring, genes placed by orthology)
iscS activates sirA.
sirA activates tusD.
tusD activates tusC and tusE.
tusE activates mnmA by binding.
moaD binds moeB_1.
moaD activates moaE.
iscS activates moeB_1.
NCTC12871_00763 [tusB] activates tusC.
iscS activates thiI.

Genes
iscS (NCTC12871_00687): cysteine desulfurase [K04487; EC 2.8.1.7]
sirA (NCTC12871_00710): sulfur transfer protein SirA [K04085; EC 2.8.1.-]
NCTC12871_00763: sulfur transfer complex subunit TusB [K07237]
tusC (NCTC12871_00762): sulfur relay protein TusC [K07236]
tusD (NCTC12871_00761): sulfur transfer complex subunit TusD [K07235; EC 2.8.1.-]
tusE (NCTC12871_01487): DsrC family protein [K11179; EC 2.8.1.-]
mnmA (NCTC12871_00543): tRNA-specific 2-thiouridylase MnmA [K00566; EC 2.8.1.13]
moaE (NCTC12871_00110): molybdopterin converting factor subunit 2 [K03635; EC 2.8.1.12]
moaD (NCTC12871_00111): molybdopterin converting factor, small subunit [K03636]
moeB_1 (NCTC12871_00114): molybdopterin biosynthesis protein MoeB [K21029; EC 2.7.7.80]
moaC (NCTC12871_01375): molybdenum cofactor biosynthesis protein C [K03637; EC 4.6.1.17]
mogA (NCTC12871_01520): molybdenum cofactor biosynthesis protein MogA [K03831; EC 2.7.7.75]
thiI (NCTC12871_01664): thiamine biosynthesis protein ThiI [K03151; EC 2.8.1.4]
